One subsystem of AGORA2 Brachyspira aalborgi PC4226IV, a genome-scale metabolic model of Brachyspira aalborgi PC4226IV, version 2.01: 232 reactions.

1. meso-2,6-Diaminoheptanedioate diffusion extracellular to periplasm
   meso-2,6-Diaminoheptanedioate [extracellular space] ⇌ meso-2,6-Diaminoheptanedioate [periplasm]

2. M-diaminopimelic acid ABC transport, periplasmatic
   meso-2,6-Diaminoheptanedioate [periplasm] + ATP [cytosol] + Water [cytosol] → meso-2,6-Diaminoheptanedioate [cytosol] + ADP [cytosol] + proton [cytosol] + hydrogenphosphate [cytosol]

3. acetoacetate diffusion extracellular to periplasm
   Acetoacetate [extracellular space] ⇌ Acetoacetate [periplasm]

4. Acetoacetate Transport via Proton Symport, periplasmatic
   Acetoacetate [periplasm] + proton [periplasm] ⇌ Acetoacetate [cytosol] + proton [cytosol]

5. acetaldehyde diffusion extracellular to periplasm
   Acetaldehyde [extracellular space] ⇌ Acetaldehyde [periplasm]

6. Acetaldehyde Reversible Transport, periplasmatic
   Acetaldehyde [periplasm] ⇌ Acetaldehyde [cytosol]

7. N-acetyl-D-glucosamine diffusion extracellular to periplasm
   N-acetyl-D-glucosamine [extracellular space] ⇌ N-acetyl-D-glucosamine [periplasm]

8. N-Acetyl-D-glucosamine transport via PEP:Pyr PTS, periplasmatic
   N-acetyl-D-glucosamine [periplasm] + Phosphoenolpyruvate [cytosol] → N-acetyl-D-glucosamine 6-phosphate(2-) [cytosol] + Pyruvate [cytosol]

9. acetate diffusion extracellular to periplasm
   Acetate [extracellular space] ⇌ Acetate [periplasm]

10. acetate transporter, periplasmatic
   Acetate [periplasm] ⇌ Acetate [cytosol]

11. Adenosylcobalamin diffusion extracellular to periplasm
   Adenosylcobalamin [extracellular space] ⇌ Adenosylcobalamin [periplasm]

12. Adenosylcobalamin transport via ABC system, periplasmatic
   Adenosylcobalamin [periplasm] + ATP [cytosol] + Water [cytosol] → Adenosylcobalamin [cytosol] + ADP [cytosol] + proton [cytosol] + hydrogenphosphate [cytosol]

13. L-alanyl-L-aspartate diffusion extracellular to periplasm
   L-alanyl-L-aspartate [extracellular space] ⇌ L-alanyl-L-aspartate [periplasm]

14. L-alanyl-L-aspartate transport via ABC system, periplasmatic
   L-alanyl-L-aspartate [periplasm] + ATP [cytosol] + Water [cytosol] → ADP [cytosol] + L-alanyl-L-aspartate [cytosol] + proton [cytosol] + hydrogenphosphate [cytosol]

15. L-alanyl-L-glutamine diffusion extracellular to periplasm
   L-alanyl-L-glutamine [extracellular space] ⇌ L-alanyl-L-glutamine [periplasm]

16. L-alanyl-L-glutamine transport via ABC system, periplasmatic
   L-alanyl-L-glutamine [periplasm] + ATP [cytosol] + Water [cytosol] → ADP [cytosol] + L-alanyl-L-glutamine [cytosol] + proton [cytosol] + hydrogenphosphate [cytosol]

17. L-alanyl-L-glutamate diffusion extracellular to periplasm
   L-alanyl-L-glutamate [extracellular space] ⇌ L-alanyl-L-glutamate [periplasm]

18. L-alanyl-L-glutamate transport via ABC system, periplasmatic
   L-alanyl-L-glutamate [periplasm] + ATP [cytosol] + Water [cytosol] → ADP [cytosol] + L-alanyl-L-glutamate [cytosol] + proton [cytosol] + hydrogenphosphate [cytosol]

19. L-alanylglycine diffusion extracellular to periplasm
   L-alanylglycine [extracellular space] ⇌ L-alanylglycine [periplasm]

20. L-alanylglycine transport via ABC system, periplasmatic
   L-alanylglycine [periplasm] + ATP [cytosol] + Water [cytosol] → ADP [cytosol] + L-alanylglycine [cytosol] + proton [cytosol] + hydrogenphosphate [cytosol]

21. L-alanyl-L-histidine diffusion extracellular to periplasm
   L-alanyl-L-histidine [extracellular space] ⇌ L-alanyl-L-histidine [periplasm]

22. L-alanyl-L-histidine transport via ABC system, periplasmatic
   L-alanyl-L-histidine [periplasm] + ATP [cytosol] + Water [cytosol] → ADP [cytosol] + L-alanyl-L-histidine [cytosol] + proton [cytosol] + hydrogenphosphate [cytosol]

23. L-alanyl-L-leucine diffusion extracellular to periplasm
   L-alanyl-L-leucine [extracellular space] ⇌ L-alanyl-L-leucine [periplasm]

24. L-alanyl-L-leucine transport via ABC system, periplasmatic
   L-alanyl-L-leucine [periplasm] + ATP [cytosol] + Water [cytosol] → ADP [cytosol] + L-alanyl-L-leucine [cytosol] + proton [cytosol] + hydrogenphosphate [cytosol]

25. L-alanyl-L-threonine diffusion extracellular to periplasm
   L-alanyl-L-threonine [extracellular space] ⇌ L-alanyl-L-threonine [periplasm]

26. L-alanyl-L-threonine transport via ABC system, periplasmatic
   L-alanyl-L-threonine [periplasm] + ATP [cytosol] + Water [cytosol] → ADP [cytosol] + L-alanyl-L-threonine [cytosol] + proton [cytosol] + hydrogenphosphate [cytosol]

27. Arbutin diffusion extracellular to periplasm
   Arbutin [extracellular space] ⇌ Arbutin [periplasm]

28. arbutin transport via PEP:Pyr PTS, periplasmatic
   Arbutin [periplasm] + Phosphoenolpyruvate [cytosol] → Arbutin 6-phosphate [cytosol] + Pyruvate [cytosol]

29. L-arginine diffusion extracellular to periplasm
   L-arginine [extracellular space] ⇌ L-arginine [periplasm]

30. Y+Lat2 Utilized Transport, periplasmatic
   L-arginine [periplasm] + Ornithine [cytosol] ⇌ L-arginine [cytosol] + Ornithine [periplasm]

31. Ornithine diffusion extracellular to periplasm
   Ornithine [extracellular space] ⇌ Ornithine [periplasm]

32. L-asparagine diffusion extracellular to periplasm
   L-asparagine [extracellular space] ⇌ L-asparagine [periplasm]

33. L-asparagine reversible transport via proton symport, periplasmatic
   L-asparagine [periplasm] + proton [periplasm] ⇌ L-asparagine [cytosol] + proton [cytosol]

34. L-aspartate diffusion extracellular to periplasm
   L-aspartate [extracellular space] ⇌ L-aspartate [periplasm]

35. L-aspartate reversible transport via proton symport, periplasmatic
   L-aspartate [periplasm] + proton [periplasm] ⇌ L-aspartate [cytosol] + proton [cytosol]

36. (R)-3-hydroxybutyrate diffusion extracellular to periplasm
   (R)-3-hydroxybutyrate [extracellular space] ⇌ (R)-3-hydroxybutyrate [periplasm]

37. Transport of (R)-3-hydroxybutanoate [extraorganism-cytosol](passive), periplasmatic
   (R)-3-hydroxybutyrate [periplasm] ⇌ (R)-3-hydroxybutyrate [cytosol]

38. Biotin diffusion extracellular to periplasm
   Biotin [extracellular space] ⇌ Biotin [periplasm]

39. Biotin transport via ABC system, periplasmatic
   ATP [cytosol] + Biotin [periplasm] + Water [cytosol] → ADP [cytosol] + Biotin [cytosol] + proton [cytosol] + hydrogenphosphate [cytosol]

40. butanesulfonate diffusion extracellular to periplasm
   butanesulfonate [extracellular space] ⇌ butanesulfonate [periplasm]

41. butanesulfonate transport via ABC system, periplasmatic
   ATP [cytosol] + butanesulfonate [periplasm] + Water [cytosol] → ADP [cytosol] + butanesulfonate [cytosol] + proton [cytosol] + hydrogenphosphate [cytosol]

42. butyrate diffusion extracellular to periplasm
   Butyrate [extracellular space] ⇌ Butyrate [periplasm]

43. Butyrate Transport via Proton Symport, Reversible, periplasmatic
   Butyrate [periplasm] + proton [periplasm] ⇌ Butyrate [cytosol] + proton [cytosol]

44. calcium(2+) diffusion extracellular to periplasm, EC 3.6.3.8
   calcium(2+) [extracellular space] ⇌ calcium(2+) [periplasm]

45. Calcium transport via proton antiport, irreversible, periplasmatic
   calcium(2+) [periplasm] + proton [cytosol] → calcium(2+) [cytosol] + proton [periplasm]

46. Cob(I)alamin diffusion extracellular to periplasm
   Cob(I)alamin [extracellular space] ⇌ Cob(I)alamin [periplasm]

47. Cob(1)alamin transport via ABC system, periplasmatic, EC 3.6.3.33
   ATP [cytosol] + Cob(I)alamin [periplasm] + Water [cytosol] → ADP [cytosol] + Cob(I)alamin [cytosol] + proton [cytosol] + hydrogenphosphate [cytosol]

48. Cob(II)alamin diffusion extracellular to periplasm
   Cob(II)alamin [extracellular space] ⇌ Cob(II)alamin [periplasm]

49. Cob(II)alamin transport via ABC system, periplasmatic
   ATP [cytosol] + Cob(II)alamin [periplasm] + Water [cytosol] → ADP [cytosol] + Cob(II)alamin [cytosol] + proton [cytosol] + hydrogenphosphate [cytosol]

50. cadmium transport out via ABC system, periplasmatic
   ATP [cytosol] + Cadmium [cytosol] + Water [cytosol] → ADP [cytosol] + Cadmium [periplasm] + proton [cytosol] + hydrogenphosphate [cytosol]

51. Cadmium diffusion extracellular to periplasm
   Cadmium [extracellular space] ⇌ Cadmium [periplasm]

52. cellobiose diffusion extracellular to periplasm
   cellobiose [extracellular space] ⇌ cellobiose [periplasm]

53. cellobiose transport via PEPPyr PTS, periplasmatic
   cellobiose [periplasm] + Phosphoenolpyruvate [cytosol] → 6-Phospho-beta-D-glucosyl-(1,4)-D-glucose [cytosol] + Pyruvate [cytosol]

54. L-cysteinylglycine diffusion extracellular to periplasm
   L-cysteinylglycine [extracellular space] ⇌ L-cysteinylglycine [periplasm]

55. L-cysteinylglycine transport via ABC system, periplasmatic
   ATP [cytosol] + L-cysteinylglycine [periplasm] + Water [cytosol] → ADP [cytosol] + L-cysteinylglycine [cytosol] + proton [cytosol] + hydrogenphosphate [cytosol]

56. Chloride diffusion extracellular to periplasm
   Chloride [extracellular space] ⇌ Chloride [periplasm]

57. Major Facilitator(MFS) TCDB:2.A.1.14.6, periplasmatic
   Chloride [periplasm] ⇌ Chloride [cytosol]

58. carbon dioxide diffusion extracellular to periplasm
   Carbon dioxide [extracellular space] ⇌ Carbon dioxide [periplasm]

59. CO2 Transporter via Diffusion, periplasmatic
   Carbon dioxide [periplasm] ⇌ Carbon dioxide [cytosol]

60. Co2+ diffusion extracellular to periplasm
   Co2+ [extracellular space] ⇌ Co2+ [periplasm]

61. cobalt transport in/out via permease (no H+), periplasmatic
   Co2+ [cytosol] ⇌ Co2+ [periplasm]

62. chromate transport out via proton antiport, periplasmatic
   chromate [cytosol] + proton [periplasm] ⇌ chromate [periplasm] + proton [cytosol]

63. chromate diffusion extracellular to periplasm
   chromate [extracellular space] ⇌ chromate [periplasm]

64. Cu2+ diffusion extracellular to periplasm
   Cu2+ [extracellular space] ⇌ Cu2+ [periplasm]

65. Copper transport via ABC system, periplasmatic
   ATP [cytosol] + Cu2+ [periplasm] + Water [cytosol] → ADP [cytosol] + Cu2+ [cytosol] + proton [cytosol] + hydrogenphosphate [cytosol]

66. Copper export via ATPase, periplasmatic
   ATP [cytosol] + Cu2+ [cytosol] + Water [cytosol] → ADP [cytosol] + Cu2+ [periplasm] + proton [cytosol] + hydrogenphosphate [cytosol]

67. 2-deoxy-D-ribose diffusion extracellular to periplasm
   2-deoxy-D-ribose [extracellular space] ⇌ 2-deoxy-D-ribose [periplasm]

68. Deoxyribose transport via ABC system, periplasmatic
   ATP [cytosol] + 2-deoxy-D-ribose [periplasm] + Water [cytosol] → ADP [cytosol] + 2-deoxy-D-ribose [cytosol] + proton [cytosol] + hydrogenphosphate [cytosol]

69. ethanesulfonate diffusion extracellular to periplasm
   ethanesulfonate [extracellular space] ⇌ ethanesulfonate [periplasm]

70. ethanesulfonate transport via ABC system, periplasmatic
   ATP [cytosol] + ethanesulfonate [periplasm] + Water [cytosol] → ADP [cytosol] + ethanesulfonate [cytosol] + proton [cytosol] + hydrogenphosphate [cytosol]

71. ethanol diffusion extracellular to periplasm
   Ethanol [extracellular space] ⇌ Ethanol [periplasm]

72. ethanol reversible transport via proton symport, periplasmatic
   Ethanol [periplasm] + proton [periplasm] ⇌ Ethanol [cytosol] + proton [cytosol]

73. Fe2+ diffusion extracellular to periplasm
   Fe2+ [extracellular space] ⇌ Fe2+ [periplasm]

74. iron (II) transport via ABC system, periplasmatic
   ATP [cytosol] + Fe2+ [periplasm] + Water [cytosol] → ADP [cytosol] + Fe2+ [cytosol] + proton [cytosol] + hydrogenphosphate [cytosol]

75. Fe3+ diffusion extracellular to periplasm
   Fe3+ [extracellular space] ⇌ Fe3+ [periplasm]

76. iron (III) transport via ABC system, periplasmatic, EC 3.6.3.30
   ATP [cytosol] + Fe3+ [periplasm] + Water [cytosol] → ADP [cytosol] + Fe3+ [cytosol] + proton [cytosol] + hydrogenphosphate [cytosol]

77. Folate diffusion extracellular to periplasm
   Folate [extracellular space] ⇌ Folate [periplasm]

78. FOLt, periplasmatic
   Folate [periplasm] + proton [periplasm] ⇌ Folate [cytosol] + proton [cytosol]

79. D-Fructose diffusion extracellular to periplasm
   D-Fructose [extracellular space] ⇌ D-Fructose [periplasm]

80. D-fructose transport via PEP:Pyr PTS, periplasmatic
   D-Fructose [periplasm] + Phosphoenolpyruvate [cytosol] → D-Fructose 1-phosphate [cytosol] + Pyruvate [cytosol]

81. Fumarate diffusion extracellular to periplasm
   Fumarate [extracellular space] ⇌ Fumarate [periplasm]

82. fumarate reversible transport via symport, periplasmatic
   Fumarate [periplasm] + proton [periplasm] ⇌ Fumarate [cytosol] + proton [cytosol]

83. galactitol diffusion extracellular to periplasm
   galactitol [extracellular space] ⇌ galactitol [periplasm]

84. Galactitol transport via PEP:Pyr PTS, periplasmatic
   galactitol [periplasm] + Phosphoenolpyruvate [cytosol] → Galactitol 1-phosphate [cytosol] + Pyruvate [cytosol]

85. D-Galactose diffusion extracellular to periplasm
   D-Galactose [extracellular space] ⇌ D-Galactose [periplasm]

86. D-galactose transport via ABC system, periplasmatic, EC 3.6.3.17
   ATP [cytosol] + D-Galactose [periplasm] + Water [cytosol] → ADP [cytosol] + D-Galactose [cytosol] + proton [cytosol] + hydrogenphosphate [cytosol]

87. D-Glucosamine diffusion extracellular to periplasm
   D-Glucosamine [extracellular space] ⇌ D-Glucosamine [periplasm]

88. D-glucosamine transport via PEP:Pyr PTS, periplasmatic
   D-Glucosamine [periplasm] + Phosphoenolpyruvate [cytosol] → D-Glucosamine 6-phosphate [cytosol] + Pyruvate [cytosol]

89. D-glucose diffusion extracellular to periplasm
   D-glucose [extracellular space] ⇌ D-glucose [periplasm]

90. D-glucose transport via ABC system, periplasmatic, EC 3.6.3.17
   ATP [cytosol] + D-glucose [periplasm] + Water [cytosol] → ADP [cytosol] + D-glucose [cytosol] + proton [cytosol] + hydrogenphosphate [cytosol]

91. D-glucose transport via PEP:Pyr PTS, periplasmatic
   D-glucose [periplasm] + Phosphoenolpyruvate [cytosol] → D-Glucose 6-phosphate [cytosol] + Pyruvate [cytosol]

92. L-glutamate diffusion extracellular to periplasm
   L-glutamate [extracellular space] ⇌ L-glutamate [periplasm]

93. L-glutamate transport via proton symport, reversible, periplasmatic
   L-glutamate [periplasm] + proton [periplasm] ⇌ L-glutamate [cytosol] + proton [cytosol]

94. Major Facilitator (Mfs) Tcdb:2.A.18.6.3, periplasmatic
   L-glutamate [periplasm] + Sodium [periplasm] → L-glutamate [cytosol] + Sodium [cytosol]

95. Glycyl-L-asparagine diffusion extracellular to periplasm
   Glycyl-L-asparagine [extracellular space] ⇌ Glycyl-L-asparagine [periplasm]

96. Glycyl-L-asparagine transport via ABC system, periplasmatic
   ATP [cytosol] + Glycyl-L-asparagine [periplasm] + Water [cytosol] → ADP [cytosol] + Glycyl-L-asparagine [cytosol] + proton [cytosol] + hydrogenphosphate [cytosol]

97. Glycyl-L-aspartate diffusion extracellular to periplasm
   Glycyl-L-aspartate [extracellular space] ⇌ Glycyl-L-aspartate [periplasm]

98. Glycyl-L-aspartate transport via ABC system, periplasmatic
   ATP [cytosol] + Glycyl-L-aspartate [periplasm] + Water [cytosol] → ADP [cytosol] + Glycyl-L-aspartate [cytosol] + proton [cytosol] + hydrogenphosphate [cytosol]

99. glycine betaine diffusion extracellular to periplasm
   glycine betaine [extracellular space] ⇌ glycine betaine [periplasm]

100. Glycine betaine transport via ABC system, periplasmatic
   ATP [cytosol] + glycine betaine [periplasm] + Water [cytosol] → ADP [cytosol] + glycine betaine [cytosol] + proton [cytosol] + hydrogenphosphate [cytosol]

101. Gly-Cys diffusion extracellular to periplasm
   Gly-Cys [extracellular space] ⇌ Gly-Cys [periplasm]

102. Gly-Cys ABC transporter, periplasmatic
   ATP [cytosol] + Gly-Cys [periplasm] + Water [cytosol] → ADP [cytosol] + Gly-Cys [cytosol] + proton [cytosol] + hydrogenphosphate [cytosol]

103. Glycerol diffusion extracellular to periplasm
   Glycerol [extracellular space] ⇌ Glycerol [periplasm]

104. Glycerol Transport via Channel, periplasmatic
   Glycerol [cytosol] ⇌ Glycerol [periplasm]

105. Glycyl-L-glutamine diffusion extracellular to periplasm
   Glycyl-L-glutamine [extracellular space] ⇌ Glycyl-L-glutamine [periplasm]

106. Glycyl-L-glutamine transport via ABC system, periplasmatic
   ATP [cytosol] + Glycyl-L-glutamine [periplasm] + Water [cytosol] → ADP [cytosol] + Glycyl-L-glutamine [cytosol] + proton [cytosol] + hydrogenphosphate [cytosol]

107. Glycyl-L-glutamate diffusion extracellular to periplasm
   Glycyl-L-glutamate [extracellular space] ⇌ Glycyl-L-glutamate [periplasm]

108. Glycyl-L-glutamate transport via ABC system, periplasmatic
   ATP [cytosol] + Glycyl-L-glutamate [periplasm] + Water [cytosol] → ADP [cytosol] + Glycyl-L-glutamate [cytosol] + proton [cytosol] + hydrogenphosphate [cytosol]

109. Glycylleucine diffusion extracellular to periplasm
   Glycylleucine [extracellular space] ⇌ Glycylleucine [periplasm]

110. Transport of Glycylleucine by the Apical Pept1 Amino Acid Transporters, periplasmatic
   Glycylleucine [periplasm] + proton [periplasm] → Glycylleucine [cytosol] + proton [cytosol]

111. Glycyl-L-methionine diffusion extracellular to periplasm
   Glycyl-L-methionine [extracellular space] ⇌ Glycyl-L-methionine [periplasm]

112. Glycyl-L-methionine transport via ABC system, periplasmatic
   ATP [cytosol] + Glycyl-L-methionine [periplasm] + Water [cytosol] → ADP [cytosol] + Glycyl-L-methionine [cytosol] + proton [cytosol] + hydrogenphosphate [cytosol]

113. Glycylphenylalanine diffusion extracellular to periplasm
   Glycylphenylalanine [extracellular space] ⇌ Glycylphenylalanine [periplasm]

114. Glycyl-L-phenylalanine transport via ABC system, periplasmatic
   ATP [cytosol] + Glycylphenylalanine [periplasm] + Water [cytosol] → ADP [cytosol] + Glycylphenylalanine [cytosol] + proton [cytosol] + hydrogenphosphate [cytosol]

115. Glycylproline diffusion extracellular to periplasm
   Glycylproline [extracellular space] ⇌ Glycylproline [periplasm]

116. Glycyl-L-proline transport via ABC system, periplasmatic
   ATP [cytosol] + Glycylproline [periplasm] + Water [cytosol] → ADP [cytosol] + Glycylproline [cytosol] + proton [cytosol] + hydrogenphosphate [cytosol]

117. Glycyl-L-tyrosine diffusion extracellular to periplasm
   Glycyl-L-tyrosine [extracellular space] ⇌ Glycyl-L-tyrosine [periplasm]

118. Glycyl-L-tyrosine transport via ABC system, periplasmatic
   ATP [cytosol] + Glycyl-L-tyrosine [periplasm] + Water [cytosol] → ADP [cytosol] + Glycyl-L-tyrosine [cytosol] + proton [cytosol] + hydrogenphosphate [cytosol]

119. Glycine diffusion extracellular to periplasm
   Glycine [extracellular space] ⇌ Glycine [periplasm]

120. glycine reversible transport via sodium symport, periplasmatic
   Glycine [periplasm] + Sodium [periplasm] ⇌ Glycine [cytosol] + Sodium [cytosol]

121. Water diffusion extracellular to periplasm
   Water [extracellular space] ⇌ Water [periplasm]

122. H2O Transport via Diffusion, periplasmatic
   Water [periplasm] ⇌ Water [cytosol]

123. Bicarbonate diffusion extracellular to periplasm
   Bicarbonate [extracellular space] ⇌ Bicarbonate [periplasm]

124. Bicarbonate ABC transporter, periplasmatic
   ATP [cytosol] + Water [cytosol] + Bicarbonate [periplasm] → ADP [cytosol] + proton [cytosol] + Bicarbonate [cytosol] + hydrogenphosphate [cytosol]

125. hexanesulfonate diffusion extracellular to periplasm
   hexanesulfonate [extracellular space] ⇌ hexanesulfonate [periplasm]

126. hexanesulfonate transport via ABC system, periplasmatic
   ATP [cytosol] + Water [cytosol] + hexanesulfonate [periplasm] → ADP [cytosol] + proton [cytosol] + hexanesulfonate [cytosol] + hydrogenphosphate [cytosol]

127. Mercury (Hg+2) ABC transporter, periplasmatic
   ATP [cytosol] + Water [cytosol] + Hg2+ [cytosol] → ADP [cytosol] + proton [cytosol] + Hg2+ [periplasm] + hydrogenphosphate [cytosol]

128. Hg2+ diffusion extracellular to periplasm
   Hg2+ [extracellular space] ⇌ Hg2+ [periplasm]

129. Hypoxanthine diffusion extracellular to periplasm
   Hypoxanthine [extracellular space] ⇌ Hypoxanthine [periplasm]

130. Hypoxanthine Transport, periplasmatic
   Hypoxanthine [periplasm] ⇌ Hypoxanthine [cytosol]

131. proton diffusion extracellular to periplasm
   proton [extracellular space] ⇌ proton [periplasm]

132. L-isoleucine diffusion extracellular to periplasm
   L-isoleucine [extracellular space] ⇌ L-isoleucine [periplasm]

133. L-isoleucine reversible transport via proton symport, periplasmatic
   proton [periplasm] + L-isoleucine [periplasm] ⇌ proton [cytosol] + L-isoleucine [cytosol]

134. Isethionic acid diffusion extracellular to periplasm
   Isethionic acid [extracellular space] ⇌ Isethionic acid [periplasm]

135. isethionate transport via ABC system, periplasmatic
   ATP [cytosol] + Water [cytosol] + Isethionic acid [periplasm] → ADP [cytosol] + proton [cytosol] + Isethionic acid [cytosol] + hydrogenphosphate [cytosol]

136. potassium diffusion extracellular to periplasm
   potassium [extracellular space] ⇌ potassium [periplasm]

137. potassium transport via uniport reversible (facilitated diffusion), periplasmatic
   potassium [periplasm] ⇌ potassium [cytosol]

138. potassium proton antiporter irreversible, periplasmatic
   proton [periplasm] + potassium [cytosol] → proton [cytosol] + potassium [periplasm]

139. Lactose diffusion extracellular to periplasm
   Lactose [extracellular space] ⇌ Lactose [periplasm]

140. lactose transport via ABC system (import), periplasmatic
   ATP [cytosol] + Water [cytosol] + Lactose [periplasm] → ADP [cytosol] + proton [cytosol] + Lactose [cytosol] + hydrogenphosphate [cytosol]

141. L-cysteate(1-) diffusion extracellular to periplasm
   L-cysteate(1-) [extracellular space] ⇌ L-cysteate(1-) [periplasm]

142. L-cysteate transport via ABC system, periplasmatic
   L-cysteate(1-) [periplasm] + ATP [cytosol] + Water [cytosol] → L-cysteate(1-) [cytosol] + ADP [cytosol] + proton [cytosol] + hydrogenphosphate [cytosol]

143. L-leucine diffusion extracellular to periplasm
   L-leucine [extracellular space] ⇌ L-leucine [periplasm]

144. L-leucine reversible transport via proton symport, periplasmatic
   proton [periplasm] + L-leucine [periplasm] ⇌ proton [cytosol] + L-leucine [cytosol]

145. Maltose diffusion extracellular to periplasm
   Maltose [extracellular space] ⇌ Maltose [periplasm]

146. maltose transport via ABC system, periplasmatic, EC 3.6.3.19
   ATP [cytosol] + Water [cytosol] + Maltose [periplasm] → ADP [cytosol] + proton [cytosol] + Maltose [cytosol] + hydrogenphosphate [cytosol]

147. maltose transport via PEP:Pyr PTS, periplasmatic
   Maltose [periplasm] + Phosphoenolpyruvate [cytosol] → Maltose 6-phosphate [cytosol] + Pyruvate [cytosol]

148. D-Mannose diffusion extracellular to periplasm
   D-Mannose [extracellular space] ⇌ D-Mannose [periplasm]

149. mannose transport via ABC transporter, periplasmatic
   ATP [cytosol] + Water [cytosol] + D-Mannose [periplasm] → ADP [cytosol] + proton [cytosol] + D-Mannose [cytosol] + hydrogenphosphate [cytosol]

150. D-mannose transport via PEP:Pyr PTS, periplasmatic
   D-Mannose [periplasm] + Phosphoenolpyruvate [cytosol] → D-Mannose 6-phosphate [cytosol] + Pyruvate [cytosol]

151. L-methionyl-L-alanine diffusion extracellular to periplasm
   L-methionyl-L-alanine [extracellular space] ⇌ L-methionyl-L-alanine [periplasm]

152. L-methionyl-L-alanine transport via ABC system, periplasmatic
   ATP [cytosol] + Water [cytosol] + L-methionyl-L-alanine [periplasm] → ADP [cytosol] + proton [cytosol] + L-methionyl-L-alanine [cytosol] + hydrogenphosphate [cytosol]

153. L-methionine-R-sulfoxide diffusion extracellular to periplasm
   L-methionine-R-sulfoxide [extracellular space] ⇌ L-methionine-R-sulfoxide [periplasm]

154. L-methionine R-oxide transport via ABC system, periplasmatic
   ATP [cytosol] + Water [cytosol] + L-methionine-R-sulfoxide [periplasm] → ADP [cytosol] + proton [cytosol] + L-methionine-R-sulfoxide [cytosol] + hydrogenphosphate [cytosol]

155. L-Methionine Sulfoxide diffusion extracellular to periplasm
   L-Methionine Sulfoxide [extracellular space] ⇌ L-Methionine Sulfoxide [periplasm]

156. L-methionine S-oxide transport via ABC system, periplasmatic
   ATP [cytosol] + Water [cytosol] + L-Methionine Sulfoxide [periplasm] → ADP [cytosol] + proton [cytosol] + L-Methionine Sulfoxide [cytosol] + hydrogenphosphate [cytosol]

157. D-Methionine diffusion extracellular to periplasm
   D-Methionine [extracellular space] ⇌ D-Methionine [periplasm]

158. D-methionine transport via ABC system, periplasmatic
   ATP [cytosol] + Water [cytosol] + D-Methionine [periplasm] → ADP [cytosol] + proton [cytosol] + D-Methionine [cytosol] + hydrogenphosphate [cytosol]

159. L-methionine diffusion extracellular to periplasm
   L-methionine [extracellular space] ⇌ L-methionine [periplasm]

160. L-methionine transport via ABC system, periplasmatic
   ATP [cytosol] + Water [cytosol] + L-methionine [periplasm] → ADP [cytosol] + proton [cytosol] + L-methionine [cytosol] + hydrogenphosphate [cytosol]

161. magnesium diffusion extracellular to periplasm
   magnesium [extracellular space] ⇌ magnesium [periplasm]

162. magnesium transport via ABC system, periplasmatic
   ATP [cytosol] + Water [cytosol] + magnesium [periplasm] → ADP [cytosol] + proton [cytosol] + magnesium [cytosol] + hydrogenphosphate [cytosol]

163. Menaquinone Secretion/ Uptake (Menaquinone 8), periplasmatic
   Menaquinone 8 [cytosol] ⇌ Menaquinone 8 [periplasm]

164. Menaquinone 8 diffusion extracellular to periplasm
   Menaquinone 8 [extracellular space] ⇌ Menaquinone 8 [periplasm]

165. Mn2+ diffusion extracellular to periplasm
   Mn2+ [extracellular space] ⇌ Mn2+ [periplasm]

166. manganese transport in via proton symport, periplasmatic
   proton [periplasm] + Mn2+ [periplasm] → proton [cytosol] + Mn2+ [cytosol]

167. D-Mannitol diffusion extracellular to periplasm
   D-Mannitol [extracellular space] ⇌ D-Mannitol [periplasm]

168. mannitol transport via PEP:Pyr PTS, periplasmatic
   D-Mannitol [periplasm] + Phosphoenolpyruvate [cytosol] → D-Mannitol 1-phosphate [cytosol] + Pyruvate [cytosol]

169. 3-(n-Morpholino)Propanesulfonic Acid diffusion extracellular to periplasm
   3-(n-Morpholino)Propanesulfonic Acid [extracellular space] ⇌ 3-(n-Morpholino)Propanesulfonic Acid [periplasm]

170. MOPS transport via ABC system, periplasmatic
   ATP [cytosol] + Water [cytosol] + 3-(n-Morpholino)Propanesulfonic Acid [periplasm] → ADP [cytosol] + proton [cytosol] + 3-(n-Morpholino)Propanesulfonic Acid [cytosol] + hydrogenphosphate [cytosol]

171. Menaquinone 7 diffusion extracellular to periplasm
   Menaquinone 7 [extracellular space] ⇌ Menaquinone 7 [periplasm]

172. Menaquinone secretion (menaquinone 7), periplasmatic
   Menaquinone 7 [periplasm] → Menaquinone 7 [cytosol]

173. methanesulfonate diffusion extracellular to periplasm
   methanesulfonate [extracellular space] ⇌ methanesulfonate [periplasm]

174. methanesulfonate transport via ABC system (periplasm), periplasmatic
   ATP [cytosol] + Water [cytosol] + methanesulfonate [periplasm] → ADP [cytosol] + proton [cytosol] + methanesulfonate [cytosol] + hydrogenphosphate [cytosol]

175. Sodium diffusion extracellular to periplasm
   Sodium [extracellular space] ⇌ Sodium [periplasm]

176. Nicotinic acid transport by proton symport reversible, periplasmatic
   proton [cytosol] + Nicotinate [cytosol] ⇌ proton [periplasm] + Nicotinate [periplasm]

177. Nicotinate diffusion extracellular to periplasm
   Nicotinate [extracellular space] ⇌ Nicotinate [periplasm]

178. Sodium Proton Antiporter (H:Na Is 1:1), periplasmatic
   proton [periplasm] + Sodium [cytosol] ⇌ proton [cytosol] + Sodium [periplasm]

179. Transport of Ammonium ion, periplasmatic
   Ammonium [periplasm] ⇌ Ammonium [cytosol]

180. Ammonium diffusion extracellular to periplasm
   Ammonium [extracellular space] ⇌ Ammonium [periplasm]

181. O2 transport in via diffusion, periplasmatic
   O2 [periplasm] → O2 [cytosol]

182. O2 diffusion extracellular to periplasm
   O2 [extracellular space] ⇌ O2 [periplasm]

183. octadecanoate (n-C18:0) diffusion extracellular to periplasm
   octadecanoate (n-C18:0) [extracellular space] ⇌ octadecanoate (n-C18:0) [periplasm]

184. Octadecanoate transport via proton symport, periplasmatic
   proton [periplasm] + octadecanoate (n-C18:0) [periplasm] → proton [cytosol] + octadecanoate (n-C18:0) [cytosol]

185. Lead diffusion extracellular to periplasm
   Lead [extracellular space] ⇌ Lead [periplasm]

186. Lead (Pb+2) ABC transporter, periplasmatic
   ATP [cytosol] + Water [cytosol] + Lead [cytosol] → ADP [cytosol] + proton [cytosol] + Lead [periplasm] + hydrogenphosphate [cytosol]

187. Protoheme diffusion extracellular to periplasm
   Protoheme [extracellular space] ⇌ Protoheme [periplasm]

188. Heme transport via ABC system, periplasmatic
   ATP [cytosol] + Water [cytosol] + Protoheme [periplasm] → ADP [cytosol] + proton [cytosol] + Protoheme [cytosol] + hydrogenphosphate [cytosol]

189. L-phenylalanine diffusion extracellular to periplasm
   L-phenylalanine [extracellular space] ⇌ L-phenylalanine [periplasm]

190. L-phenylalanine reversible transport via proton symport, periplasmatic
   proton [periplasm] + L-phenylalanine [periplasm] ⇌ proton [cytosol] + L-phenylalanine [cytosol]

191. phosphate transport via ABC system, periplasmatic
   ATP [cytosol] + Water [cytosol] + hydrogenphosphate [periplasm] → ADP [cytosol] + proton [cytosol] + 2 hydrogenphosphate [cytosol]

192. PIt7ir, periplasmatic
   3 Sodium [periplasm] + hydrogenphosphate [periplasm] → 3 Sodium [cytosol] + hydrogenphosphate [cytosol]

193. hydrogenphosphate diffusion extracellular to periplasm
   hydrogenphosphate [extracellular space] ⇌ hydrogenphosphate [periplasm]

194. (R)-Pantothenate diffusion extracellular to periplasm
   (R)-Pantothenate [extracellular space] ⇌ (R)-Pantothenate [periplasm]

195. Pantothenate transport via ECF transporter, periplasmatic
   ATP [cytosol] + Water [cytosol] + (R)-Pantothenate [periplasm] → ADP [cytosol] + proton [cytosol] + hydrogenphosphate [cytosol] + (R)-Pantothenate [cytosol]

196. L-proline diffusion extracellular to periplasm
   L-proline [extracellular space] ⇌ L-proline [periplasm]

197. L-proline transport via ABC system, periplasmatic
   ATP [cytosol] + Water [cytosol] + L-proline [periplasm] → ADP [cytosol] + proton [cytosol] + hydrogenphosphate [cytosol] + L-proline [cytosol]

198. Putrescine diffusion extracellular to periplasm
   Putrescine [extracellular space] ⇌ Putrescine [periplasm]

199. Putrescine-ABC transport, periplasmatic, EC 3.6.3.31
   ATP [cytosol] + Water [cytosol] + Putrescine [periplasm] → ADP [cytosol] + proton [cytosol] + hydrogenphosphate [cytosol] + Putrescine [cytosol]

200. D-ribose diffusion extracellular to periplasm
   D-ribose [extracellular space] ⇌ D-ribose [periplasm]

201. D-ribose transport via ABC system, periplasmatic, EC 3.6.3.17
   ATP [cytosol] + Water [cytosol] + D-ribose [periplasm] → ADP [cytosol] + proton [cytosol] + hydrogenphosphate [cytosol] + D-ribose [cytosol]

202. D-ribose transport out via ABC system, periplasmatic
   ATP [cytosol] + Water [cytosol] + D-ribose [cytosol] → ADP [cytosol] + proton [cytosol] + hydrogenphosphate [cytosol] + D-ribose [periplasm]

203. Salicin diffusion extracellular to periplasm
   Salicin [extracellular space] ⇌ Salicin [periplasm]

204. salicin transport via PEP:Pyr PTS, periplasmatic
   Phosphoenolpyruvate [cytosol] + Salicin [periplasm] → Pyruvate [cytosol] + Salicin 6-phosphate [cytosol]

205. D-glucitol diffusion extracellular to periplasm
   D-glucitol [extracellular space] ⇌ D-glucitol [periplasm]

206. D sorbitol transport via PEPPyr PTS, periplasmatic
   Phosphoenolpyruvate [cytosol] + D-glucitol [periplasm] → Pyruvate [cytosol] + D-Sorbitol 6-phosphate [cytosol]

207. Siroheme diffusion extracellular to periplasm
   Siroheme [extracellular space] ⇌ Siroheme [periplasm]

208. Siroheme transport via ABC system, periplasmatic
   ATP [cytosol] + Water [cytosol] + Siroheme [periplasm] → ADP [cytosol] + proton [cytosol] + hydrogenphosphate [cytosol] + Siroheme [cytosol]

209. sulfate diffusion extracellular to periplasm
   sulfate [extracellular space] ⇌ sulfate [periplasm]

210. sulfate transport in via proton symport, periplasmatic
   proton [periplasm] + sulfate [periplasm] ⇌ proton [cytosol] + sulfate [cytosol]

211. Spermidine diffusion extracellular to periplasm
   Spermidine [extracellular space] ⇌ Spermidine [periplasm]

212. spermidine transport via ABC system, periplasmatic, EC 3.6.3.31
   ATP [cytosol] + Water [cytosol] + Spermidine [periplasm] → ADP [cytosol] + proton [cytosol] + hydrogenphosphate [cytosol] + Spermidine [cytosol]

213. Succinate diffusion extracellular to periplasm
   Succinate [extracellular space] ⇌ Succinate [periplasm]

214. succinate transport via proton symport, periplasmatic
   proton [periplasm] + Succinate [periplasm] ⇌ proton [cytosol] + Succinate [cytosol]

215. Sucrose diffusion extracellular to periplasm
   Sucrose [extracellular space] ⇌ Sucrose [periplasm]

216. sucrose transport via PEP:Pyr PTS, periplasmatic
   Phosphoenolpyruvate [cytosol] + Sucrose [periplasm] → Pyruvate [cytosol] + Sucrose 6-phosphate [cytosol]

217. sulfoacetate diffusion extracellular to periplasm
   sulfoacetate [extracellular space] ⇌ sulfoacetate [periplasm]

218. sulfoacetate transport via ABC system, periplasmatic
   ATP [cytosol] + Water [cytosol] + sulfoacetate [periplasm] → ADP [cytosol] + proton [cytosol] + hydrogenphosphate [cytosol] + sulfoacetate [cytosol]

219. Taurine diffusion extracellular to periplasm
   Taurine [extracellular space] ⇌ Taurine [periplasm]

220. taurine transport via ABC system, periplasmatic, EC 3.6.3.36
   ATP [cytosol] + Water [cytosol] + Taurine [periplasm] → ADP [cytosol] + proton [cytosol] + hydrogenphosphate [cytosol] + Taurine [cytosol]

221. Thiamin diffusion extracellular to periplasm
   Thiamin [extracellular space] ⇌ Thiamin [periplasm]

222. thiamine transport via ABC system, periplasmatic
   ATP [cytosol] + Water [cytosol] + Thiamin [periplasm] → ADP [cytosol] + proton [cytosol] + hydrogenphosphate [cytosol] + Thiamin [cytosol]

223. Trehalose diffusion extracellular to periplasm
   Trehalose [extracellular space] ⇌ Trehalose [periplasm]

224. trehalose transport via PEP:Pyr PTS, periplasmatic, EC 2.7.1.69
   Phosphoenolpyruvate [cytosol] + Trehalose [periplasm] → Pyruvate [cytosol] + alpha,alpha-Trehalose 6-phosphate [cytosol]

225. tetradecanoate (n-C14:0) diffusion extracellular to periplasm
   tetradecanoate (n-C14:0) [extracellular space] ⇌ tetradecanoate (n-C14:0) [periplasm]

226. Tetradecanoate transport via proton symport, periplasmatic
   proton [periplasm] + tetradecanoate (n-C14:0) [periplasm] → proton [cytosol] + tetradecanoate (n-C14:0) [cytosol]

227. L-tyrosine diffusion extracellular to periplasm
   L-tyrosine [extracellular space] ⇌ L-tyrosine [periplasm]

228. L-tyrosine reversible transport via proton symport, periplasmatic
   proton [periplasm] + L-tyrosine [periplasm] ⇌ proton [cytosol] + L-tyrosine [cytosol]

229. L-valine diffusion extracellular to periplasm
   L-valine [extracellular space] ⇌ L-valine [periplasm]

230. L-valine reversible transport via proton symport, periplasmatic
   proton [periplasm] + L-valine [periplasm] ⇌ proton [cytosol] + L-valine [cytosol]

231. Zinc diffusion extracellular to periplasm
   Zinc [extracellular space] ⇌ Zinc [periplasm]

232. zinc transport via ABC system, periplasmatic, EC 3.6.3.5
   ATP [cytosol] + Water [cytosol] + Zinc [periplasm] → ADP [cytosol] + proton [cytosol] + hydrogenphosphate [cytosol] + Zinc [cytosol]

Subsystem: Transport, periplasmatic